Folate transport and metabolism - Australozyma saopauloensis
KEGG pathway asau04981
Organism: Australozyma saopauloensis (Eukaryotes > Fungi > Ascomycetes > Pichiomycetes)
The steps and any description are KEGG's general ones. This genome's genes are matched to them by orthology.
Class: Organismal Systems > Digestive system

[Genes]
* DFR1 (88174587): dihydrofolate reductase [K00287; EC 1.5.1.3]
* MIS11 (88173244): methylenetetrahydrofolate dehydrogenase (NADP+) / methenyltetrahydrofolate cyclohydrolase / formyltetrahydrofolate synthetase [K00288; EC 1.5.1.5, 3.5.4.9, 6.3.4.3]
* MIS12 (88175586): methylenetetrahydrofolate dehydrogenase (NADP+) / methenyltetrahydrofolate cyclohydrolase / formyltetrahydrofolate synthetase [K00288; EC 1.5.1.5, 3.5.4.9, 6.3.4.3]
* SAM4 (88173373): homocysteine S-methyltransferase [K00547; EC 2.1.1.10]
* CDC21 (88174142): thymidylate synthase [K00560; EC 2.1.1.45]
* SHM1 (88172484): glycine hydroxymethyltransferase [K00600; EC 2.1.2.1]
* SHM2 (88172567): glycine hydroxymethyltransferase [K00600; EC 2.1.2.1]
* PUMCH_004403 (88175463): folylpolyglutamate synthase [K01930; EC 6.3.2.17]
* PUMCH_005079 (88176138): 5-formyltetrahydrofolate cyclo-ligase [K01934; EC 6.3.3.2]
* YCF1 (88171458): ATP-binding cassette, subfamily C (CFTR/MRP), member 1 [K05665; EC 7.6.2.3]
* PUMCH_001210 (88172276): ATP-binding cassette, subfamily C (CFTR/MRP), member 1 [K05665; EC 7.6.2.3]
* PUMCH_001610 (88172675): ATP-binding cassette, subfamily C (CFTR/MRP), member 1 [K05665; EC 7.6.2.3]
* PUMCH_001873 (88172938): ATP-binding cassette, subfamily C (CFTR/MRP), member 1 [K05665; EC 7.6.2.3]
* PUMCH_002824 (88173888): ATP-binding cassette, subfamily C (CFTR/MRP), member 1 [K05665; EC 7.6.2.3]
* PUMCH_003916 (88174979): ATP-binding cassette, subfamily C (CFTR/MRP), member 1 [K05665; EC 7.6.2.3]
* ADP1 (88176207): ATP-binding cassette, subfamily G (WHITE), member 2 [K05681]
* MET13 (88173265): methylenetetrahydrofolate reductase (NADPH) [K25004; EC 1.5.1.53]
* PUMCH_004430 (88175490): methylenetetrahydrofolate reductase (NADPH) [K25004; EC 1.5.1.53]
